# Phytohormone action > gibberellin > perception and signal transduction > substrate adaptor of SCF ubiquitin ligase (SLY)

Organism: Brassica oleracea
Source: MapMan bin assignment (PLAZA 5.0)

Genes assigned to this bin (4):
- BolC1t01875H
- BolC2t11687H
- BolC7t44413H
- BolC9t53392H

Identifier: 11.6.2.3
Parent bin: Phytohormone action > gibberellin > perception and signal transduction
